S-adenosylmethioninamine biosynthesis in Rhodotorula toruloides

Class: Amine and polyamine biosynthesis. Proteins placed by automatic annotation (unreviewed entries).

Other members. Genes: FGENESH: predicted gene_15.142 (BN2166_0068610, A0A0K3CR99)
